A KEGG organism pathway
Organism: Shewanella japonica (Prokaryotes > Bacteria > other Gammaproteobacteria > Shewanella)
Projected from a reference pathway through KEGG orthologs, so not all of it need apply to this organism.

Reactions
Propenoyl-CoA <=> 3-Hydroxypropionyl-CoA. 3-Hydroxypropionyl-CoA <=> Propenoyl-CoA + H2O (R03045, EC 4.2.1.17). Catalysed by 3-hydroxyacyl-CoA dehydrogenase / enoyl-CoA hydratase / 3-hydroxybutyryl-CoA epimerase: SJ2017_2774; 3-hydroxyacyl-CoA dehydrogenase / enoyl-CoA hydratase / 3-hydroxybutyryl-CoA epimerase / enoyl-CoA isomerase: SJ2017_0013.
3-Oxopropanoate => Acetyl-CoA. 3-Oxopropanoate + CoA + NAD+ <=> Acetyl-CoA + CO2 + NADH + H+ (R00705, EC 1.2.1.18, 1.2.1.27). Catalysed by malonate-semialdehyde dehydrogenase (acetylating) / methylmalonate-semialdehyde dehydrogenase: SJ2017_1482.
3-Oxopropanoate => Acetyl-CoA. 3-Oxopropanoate + CoA + NADP+ <=> Acetyl-CoA + CO2 + NADPH + H+ (R00706, EC 1.2.1.18). Catalysed by malonate-semialdehyde dehydrogenase (acetylating) / methylmalonate-semialdehyde dehydrogenase: SJ2017_1482.
beta-Alanine => Pantothenate. ATP + (R)-Pantoate + beta-Alanine <=> AMP + Diphosphate + Pantothenate (R02473, EC 6.3.2.1). Catalysed by pantoate--beta-alanine ligase: SJ2017_3533.

This pathway is beta-Alanine metabolism - Shewanella japonica.
KEGG pathway sja00410
Class: Metabolism > Metabolism of other amino acids
